# Pentose phosphate pathway - Fusarium musae
KEGG pathway fmu00030
Organism: Fusarium musae (Eukaryotes > Fungi > Ascomycetes > Sordariomycetes)
Derived from the reference map by orthology, which does not show that the pathway is active here.
Class: Metabolism > Carbohydrate metabolism

Pentose phosphate pathway (Pentose phosphate cycle) (module M00004, complete in this genome)
(1) beta-D-Glucose 6-phosphate => D-Glucono-1,5-lactone 6-phosphate. beta-D-Glucose 6-phosphate + NADP+ <=> D-Glucono-1,5-lactone 6-phosphate + NADPH + H+ (R02736, EC 1.1.1.363, 1.1.1.49). Catalysed by glucose-6-phosphate 1-dehydrogenase: J7337_000613. Alternatively: beta-D-Glucose 6-phosphate + NAD+ <=> D-Glucono-1,5-lactone 6-phosphate + NADH + H+ (R10907, EC 1.1.1.363). Catalysed by glucose-6-phosphate 1-dehydrogenase: J7337_000613.
(2) D-Glucono-1,5-lactone 6-phosphate => 6-Phospho-D-gluconate. D-Glucono-1,5-lactone 6-phosphate + H2O <=> 6-Phospho-D-gluconate (R02035, EC 3.1.1.31). Catalysed by 6-phosphogluconolactonase: J7337_002808.
(3) 6-Phospho-D-gluconate => D-Ribulose 5-phosphate. 6-Phospho-D-gluconate + NADP+ <=> D-Ribulose 5-phosphate + CO2 + NADPH + H+ (R01528, EC 1.1.1.44). Catalysed by 6-phosphogluconate dehydrogenase: GND1 (J7337_000780), J7337_004923, J7337_013124. Alternatively: 6-Phospho-D-gluconate + NAD+ <=> D-Ribulose 5-phosphate + CO2 + NADH + H+ (R10221, EC 1.1.1.343). Catalysed by 6-phosphogluconate dehydrogenase: GND1, J7337_004923, J7337_013124.
(4) D-Ribulose 5-phosphate <=> D-Xylulose 5-phosphate (R01529, EC 5.1.3.1). Catalysed by ribulose-phosphate 3-epimerase: J7337_000859.
(5) From the product of step 3: D-Ribulose 5-phosphate <=> D-Ribose 5-phosphate. D-Ribose 5-phosphate <=> D-Ribulose 5-phosphate (R01056, EC 5.3.1.6). Catalysed by ribose 5-phosphate isomerase A: J7337_005301; ribose 5-phosphate isomerase B: DERI2 (J7337_010369).
(6) D-Ribose 5-phosphate + D-Xylulose 5-phosphate <=> Sedoheptulose 7-phosphate + D-Glyceraldehyde 3-phosphate. Sedoheptulose 7-phosphate + D-Glyceraldehyde 3-phosphate <=> D-Ribose 5-phosphate + D-Xylulose 5-phosphate (R01641, EC 2.2.1.1). Catalysed by transketolase: J7337_005695.
(7) Sedoheptulose 7-phosphate + D-Glyceraldehyde 3-phosphate <=> D-Erythrose 4-phosphate + D-Fructose 6-phosphate (R08575, EC 2.2.1.2). Catalysed by transaldolase: J7337_007377, J7337_008292, J7337_012657, J7337_012989.
(8) D-Erythrose 4-phosphate + D-Xylulose 5-phosphate <=> D-Fructose 6-phosphate + D-Glyceraldehyde 3-phosphate. D-Fructose 6-phosphate + D-Glyceraldehyde 3-phosphate <=> D-Erythrose 4-phosphate + D-Xylulose 5-phosphate (R01067, EC 2.2.1.1). Catalysed by transketolase: J7337_005695.
(9) D-Fructose 6-phosphate <=> alpha-D-Glucose 6-phosphate. alpha-D-Glucose 6-phosphate <=> D-Fructose 6-phosphate (R13199, EC 5.3.1.9). Catalysed by glucose-6-phosphate isomerase: PGI1 (J7337_006488).
(10) alpha-D-Glucose 6-phosphate <=> beta-D-Glucose 6-phosphate (R02739, EC 5.3.1.9). Catalysed by glucose-6-phosphate isomerase: PGI1.

Formaldehyde assimilation, ribulose monophosphate pathway (module M00345, partly present)
(1) D-Ribulose 5-phosphate + Formaldehyde <=> D-arabino-Hex-3-ulose 6-phosphate. Reaction R05338. No gene is listed for this step.
(2) D-arabino-Hex-3-ulose 6-phosphate <=> D-Fructose 6-phosphate. Reaction R05339. No gene is listed for this step.
(3) D-Fructose 6-phosphate => D-Fructose 1,6-bisphosphate. ATP + D-Fructose 6-phosphate <=> ADP + D-Fructose 1,6-bisphosphate (R00756, EC 2.7.1.11). Catalysed by 6-phosphofructokinase 1: J7337_004017.
(4) D-Fructose 1,6-bisphosphate <=> D-Glyceraldehyde 3-phosphate. D-Fructose 1,6-bisphosphate <=> Glycerone phosphate + D-Glyceraldehyde 3-phosphate (R01068, EC 4.1.2.13). Catalysed by fructose-bisphosphate aldolase, class II: J7337_005468, J7337_010368, J7337_010547.

Further reactions
- D-Ribose 5-phosphate <=> 5-Phospho-alpha-D-ribose 1-diphosphate. ATP + D-Ribose 5-phosphate <=> AMP + 5-Phospho-alpha-D-ribose 1-diphosphate (R01049, EC 2.7.6.1). Catalysed by ribose-phosphate pyrophosphokinase: J7337_003816, J7337_009913, J7337_011728.
- D-Xylulose 5-phosphate => D-Glyceraldehyde 3-phosphate. D-Xylulose 5-phosphate + Orthophosphate <=> Acetyl phosphate + D-Glyceraldehyde 3-phosphate + H2O (R01621, EC 4.1.2.9). Catalysed by xylulose-5-phosphate/fructose-6-phosphate phosphoketolase: J7337_002189, J7337_007037.
- D-Fructose 1,6-bisphosphate => D-Fructose 6-phosphate. D-Fructose 1,6-bisphosphate + H2O <=> D-Fructose 6-phosphate + Orthophosphate (R00762, EC 3.1.3.11). Catalysed by fructose-1,6-bisphosphatase I: J7337_003837.
- alpha-D-Glucose 6-phosphate <=> beta-D-Fructose 6-phosphate (R02740, EC 5.3.1.9). Catalysed by glucose-6-phosphate isomerase: PGI1.
- D-Gluconic acid => 6-Phospho-D-gluconate. ATP + D-Gluconic acid <=> ADP + 6-Phospho-D-gluconate (R01737, EC 2.7.1.12). Catalysed by gluconokinase: J7337_000870, J7337_013626.
- D-Glucono-1,5-lactone => D-Gluconic acid. D-Glucono-1,5-lactone + H2O <=> D-Gluconic acid (R01519, EC 3.1.1.17). Catalysed by gluconolactonase: J7337_005966, J7337_013537, J7337_013675.
- D-Ribose <=> D-Ribose 5-phosphate. ATP + D-Ribose <=> ADP + D-Ribose 5-phosphate (R01051, EC 2.7.1.15). Catalysed by ribokinase: J7337_004673, J7337_010940.
- alpha-D-Ribose 1-phosphate <=> D-Ribose 5-phosphate (R01057, EC 5.4.2.2). Catalysed by phosphoglucomutase: J7337_001150.
- 2-Deoxy-D-ribose 5-phosphate <=> D-Glyceraldehyde 3-phosphate. 2-Deoxy-D-ribose 5-phosphate <=> D-Glyceraldehyde 3-phosphate + Acetaldehyde (R01066, EC 4.1.2.4). Catalysed by deoxyribose-phosphate aldolase: J7337_001843.
- Deoxyribose <=> 2-Deoxy-D-ribose 5-phosphate. 2-Deoxy-D-ribose 5-phosphate + ADP <=> Deoxyribose + ATP (R02750, EC 2.7.1.15). Catalysed by ribokinase: J7337_004673, J7337_010940.

Modules complete in this genome
- Pentose phosphate pathway (Pentose phosphate cycle) (M00004)
- PRPP biosynthesis, ribose-5P => PRPP (M00005)
- Pentose phosphate pathway, oxidative phase, glucose-6P => ribulose-5P (M00006)
- Pentose phosphate pathway, non-oxidative phase, fructose-6P => ribose-5P (M00007)
